KDO(2)-lipid A biosynthesis in Persicimonas caeni

Class: Glycolipid biosynthesis. Proteins placed by automatic annotation (unreviewed entries).

Other members. Genes: FIV42_23790 (A0A4Y6Q087), rpiB (FIV42_24380, A0A4Y6Q1A8)
